Thiamine biosynthesis in [Phormidium] sp. ETS-05

Genome GCF_016446395.1 (Cyanobacteriota); 7 of 11 orthologous groups present.

- ThiC, 4-amino-2-methyl-5-hydroxymethylpyrimidine (HMP) synthase ThiC (COG0422; EC 4.1.99.17): HEQ85_RS13790 (WP_199245118.1, 457 aa)
- ThiD, Hydroxymethylpyrimidine/phosphomethylpyrimidine kinase (COG0351; EC 2.7.1.49;EC 2.7.4.7): HEQ85_RS28455 (WP_233258366.1, 61 aa)
- ThiS, Sulfur carrier protein ThiS (COG2104): HEQ85_RS19185 (WP_199250499.1, 71 aa)
- ThiE, Thiamine monophosphate synthase (COG0352; EC 2.5.1.3): HEQ85_RS19180 (WP_199250498.1, 345 aa)
- ThiG, Thiazole synthase ThiGH, ThiG subunit (COG2022; EC 2.8.1.10): HEQ85_RS29200 (WP_199249822.1, 696 aa)
- ThiH, 2-iminoacetate synthase ThiH (COG1060; EC 4.1.99.19): HEQ85_RS18420 (WP_199246093.1, 382 aa)
- ThiL, Thiamine monophosphate kinase (COG0611; EC 2.7.4.16): HEQ85_RS19660 (WP_199246289.1, 335 aa)
Not found in this genome: ThiI (COG0301), ThiM (COG2145), ThiN (COG1564), ThiR (COG1992)
